2-deoxy-D-ribose 1-phosphate degradation in Scapholeberis mucronata

Class: Carbohydrate degradation. Proteins placed by automatic annotation (unreviewed entries).

Sub-pathway: D-glyceraldehyde 3-phosphate and acetaldehyde from 2-deoxy-alpha-D-ribose 1-phosphate
Step 2 of 2: deoxyribose-phosphate aldolase (EC 4.1.2.4). Genes: EOG090X08W6 (A0A4Y7NMA4)
  2-deoxy-D-ribose 5-phosphate = D-glyceraldehyde 3-phosphate + acetaldehyde [RHEA:12821]
